Tricarboxylic acid cycle in Acetobacteroides hydrogenigenes

Class: Carbohydrate metabolism. Proteins placed by automatic annotation (unreviewed entries).

Sub-pathway: isocitrate from oxaloacetate
Step 1 of 2: citrate synthase (unknown stereospecificity) (EC 2.3.3.16); citrate (Si)-synthase (EC 2.3.3.1). Genes: CLV25_10624 (A0A4R2EMI5)
  oxaloacetate + acetyl-CoA + H2O = citrate + CoA + H(+) [RHEA:16845]
Step 2 of 2: aconitate hydratase (EC 4.2.1.3). Genes: CLV25_10625 (A0A4R2EIG4)
  citrate = D-threo-isocitrate [RHEA:10336]

Sub-pathway: succinate from succinyl-CoA (ligase route)
Step 1 of 1: succinate--CoA ligase (ADP-forming) (EC 6.2.1.5); succinate--CoA ligase (GDP-forming) (EC 6.2.1.4). Genes: sucD (CLV25_103247, A0A4R2EPC4), sucC (CLV25_104101, A0A4R2ERD6)
  succinate + ATP + CoA = succinyl-CoA + ADP + phosphate [RHEA:17661]
  GTP + succinate + CoA = succinyl-CoA + GDP + phosphate [RHEA:22120]
